Fatty acid biosynthesis in Caballeronia telluris

Class: Lipid metabolism. Proteins placed by automatic annotation (unreviewed entries).

Member: enoyl-[acyl-carrier-protein] reductase (NADH) (EC 1.3.1.9). Genes: AWB66_01717 (A0A158G9Q3), AWB66_05974 (A0A158KE56)
  a 2,3-saturated acyl-[ACP] + NAD(+) = a (2E)-enoyl-[ACP] + NADH + H(+) [RHEA:10240]
Member: beta-ketoacyl-[acyl-carrier-protein] synthase III (EC 2.3.1.180). Genes: fabH (AWB66_02575, A0A158HSS3)
  malonyl-[ACP] + acetyl-CoA + H(+) = 3-oxobutanoyl-[ACP] + CO2 + CoA [RHEA:12080]
Member: 3-oxoacyl-[acyl-carrier-protein] reductase (EC 1.1.1.100). Genes: AWB66_00079 (A0A158EQJ9), AWB66_02573 (A0A158HQN1)
  a (3R)-hydroxyacyl-[ACP] + NADP(+) = a 3-oxoacyl-[ACP] + NADPH + H(+) [RHEA:17397]
Member: beta-ketoacyl-[acyl-carrier-protein] synthase I (EC 2.3.1.41); beta-ketoacyl-[acyl-carrier-protein] synthase II (EC 2.3.1.179). Genes: AWB66_02571 (A0A158HRY7)
  a fatty acyl-[ACP] + malonyl-[ACP] + H(+) = a 3-oxoacyl-[ACP] + holo-[ACP] + CO2 [RHEA:22836]
  (9Z)-hexadecenoyl-[ACP] + malonyl-[ACP] + H(+) = 3-oxo-(11Z)-octadecenoyl-[ACP] + holo-[ACP] + CO2 [RHEA:55040]
Other members. Genes: acpP (AWB66_00447, A0A158F0A9), acpP (AWB66_02572, A0A158HRZ7), AWB66_04405 (A0A158JMC6), AWB66_04916 (A0A158JZM8)
